Receptor: SELPLG
Organism: Canis lupus familiaris

Ligands in cell-cell communication lists:
VSIR: listed by ConnectomeDB2025; inferred from the human pair; PMID 31645726